# External stimuli response > pathogen > effector-triggered immunity (ETI) network > TNL-mediated effector-triggered immunity > effector receptor (NLR)

Organism: Populus trichocarpa
Source: MapMan bin assignment (PLAZA 5.0)

Genes assigned to this bin (118):
- LOC18102861 (disease resistance protein RPV1)
- LOC7469544 (disease resistance protein RPV1)
- LOC18109303 (TMV resistance protein N)
- LOC18107959 (disease resistance protein RUN1)
- LOC7484104 (disease resistance protein RPV1)
- LOC18107961 (disease resistance protein Roq1)
- Potri.019G097100
- LOC18111198 (disease resistance protein RPV1)
- LOC18107952 (disease resistance protein RUN1)
- LOC7493550 (disease resistance protein RPV1)
- Potri.011G014101
- LOC18094340 (disease resistance protein RPV1)
- LOC18097187 (putative disease resistance RPP13-like protein 1)
- LOC127904837 (disease resistance-like protein DSC1)
- Potri.011G008612
- LOC112323404 (disease resistance protein RPV1)
- LOC7459255 (disease resistance-like protein DSC1)
- LOC7468718 (disease resistance protein RPV1)
- Potri.005G004100
- LOC7465911 (disease resistance protein RPV1)
- LOC18110817 (TMV resistance protein N)
- Potri.005G004500
- Potri.019G069866
- LOC7458827 (disease resistance protein RUN1-like)
- Potri.017G104301
- LOC18110155 (disease resistance protein RPV1)
- LOC7484089 (disease resistance protein RPV1)
- LOC18107942 (disease resistance protein RUN1)
- LOC18102882 (disease resistance protein RPV1)
- LOC18098478 (disease resistance protein RPV1)
- LOC18095349 (disease resistance protein RPV1)
- LOC7484091 (disease resistance protein RPV1)
- LOC7460229 (putative disease resistance RPP13-like protein 1)
- LOC7466769 (disease resistance protein RUN1)
- Potri.T126506
- LOC18108542 (disease resistance protein RPV1)
- Potri.013G037599
- LOC18108543 (disease resistance protein RPV1)
- Potri.015G043501
- LOC7465012 (TMV resistance protein N)
- LOC7458835 (TMV resistance protein N)
- LOC18104259 (disease resistance protein RUN1)
- LOC7484319 (disease resistance protein RPV1)
- LOC7466836 (disease resistance protein RPV1)
- LOC18108407 (disease resistance protein RUN1)
- Potri.019G001314
- LOC18110884 (TMV resistance protein N)
- Potri.003G084333
- LOC18108520 (disease resistance protein RPV1)
- Potri.011G008868
- Potri.011G009251
- LOC18108127 (disease resistance protein RUN1)
- LOC127904813 (disease resistance protein RPV1-like)
- Potri.005G004366
- LOC18108431 (disease resistance protein RPV1)
- Potri.013G098100
- LOC18102891 (disease resistance protein RUN1)
- Potri.011G015050
- Potri.019G113701
- Potri.006G283000
- Potri.T126706
- LOC7469539 (disease resistance protein Roq1)
- Potri.006G282600
- LOC18108143 (disease resistance protein RUN1)
- Potri.T127106
- Potri.005G030413
- Potri.013G097000
- LOC18108000 (disease resistance protein RUN1)
- LOC7486752 (disease resistance protein RPV1)
- Potri.011G013700
- LOC18096654 (disease resistance protein RUN1)
- Potri.013G098000
- LOC7484529 (disease resistance protein RPV1)
- LOC18098378 (disease resistance protein RUN1)
- LOC18101817 (TMV resistance protein N)
- Potri.019G097580
- LOC7484624 (disease resistance protein RPV1)
- Potri.019G003942
- LOC7475654 (disease resistance protein RUN1)
- Potri.005G031101
- LOC7484284 (disease resistance protein RPV1)
- Potri.019G001602
- LOC112325181 (disease resistance protein RPV1)
- LOC112324753 (disease resistance protein RPS6)
- LOC18104369 (TMV resistance protein N)
- LOC127903956 (disease resistance protein RUN1-like)
- Potri.011G012475
- Potri.019G046000
- LOC18108540 (disease resistance protein RUN1)
- LOC18110991 (disease resistance protein RPV1)
- LOC18108419 (disease resistance-like protein DSC1)
- Potri.T002066
- LOC112325707 (TMV resistance protein N)
- LOC18107951 (disease resistance protein RUN1)
- LOC7494229 (disease resistance protein RPV1)
- Potri.019G098500
- LOC7484290 (disease resistance protein RUN1)
- Potri.T002200
- LOC18108430 (disease resistance-like protein DSC1)
- Potri.019G097300
- Potri.019G069600
- Potri.T001933
- Potri.013G097050
- Potri.006G282300
- Potri.005G032000
- Potri.019G070300
- Potri.006G269950
- Potri.011G008740
- LOC7491101 (disease resistance protein RUN1)
- LOC7484082 (disease resistance protein RUN1)
- Potri.005G004000
- LOC18108173 (disease resistance protein RUN1)
- LOC112327595 (disease resistance-like protein DSC1)
- LOC18108139 (disease resistance protein RUN1)
- Potri.019G070393
- Potri.006G282900
- Potri.017G105501
- Potri.007G143100

Identifier: 26.9.2.1.1
Parent bin: External stimuli response > pathogen > effector-triggered immunity (ETI) network > TNL-mediated effector-triggered immunity
